Streptococcus pneumoniae Taiwan19F-14: enzymatic reactions outside pathways, EC 5.3

Source: SPNE487213Cyc

Reactions:
- α-D-glucose 6-phosphate <=> D-fructose 6-phosphate (EC 5.3.1.9; RXN-6182)
   enzyme: glucose-6-phosphate isomerase, encoded by pgi (SPT_2081); located in cytoplasm
- D-glucose 6-phosphate <=> D-fructose 6-phosphate (EC 5.3.1.9; RXN-13720)
   enzyme: glucose-6-phosphate isomerase, encoded by pgi (SPT_2081); located in cytoplasm
